Nucleotides and nucleic acids in Enterococcus devriesei DSM 22802
Subsystem of EMBL GEMs Enterococcus devriesei DSM 22802, a genome-scale metabolic model of Enterococcus devriesei DSM 22802. It holds 8 reactions and 6 genes.
The model file names no subsystems; reactions are grouped by the subsystem or pathway that their identifiers have in BiGG, VMH, KEGG or MetaCyc, so a group may be only a fragment of its pathway.

1. Deoxycytidine kinase, EC 2.7.1.145, 2.7.1.213, 2.7.1.74
   ATP + Deoxycytidine → ADP + DCMP + H+  (cytosol)
   Genes: ACWOEV_RS05775

2. NAD kinase  GTP, EC 2.7.1.23
   GTP + NAD+ → GDP + H+ + NADP+  (cytosol)
   Genes: ACWOEV_RS12610

3. NAD kinase  dATP, EC 2.7.1.23
   DATP + NAD+ → DADP + H+ + NADP+  (cytosol)
   Genes: ACWOEV_RS12610

4. NAD kinase  dGTP, EC 2.7.1.23
   DGTP + NAD+ → DGDP + H+ + NADP+  (cytosol)
   Genes: ACWOEV_RS12610

5. NAD kinase  dCTP, EC 2.7.1.23
   DCTP + NAD+ → DCDP + H+ + NADP+  (cytosol)
   Genes: ACWOEV_RS12610

6. NAD kinase  dTTP, EC 2.7.1.23
   DTTP + NAD+ → DTDP + H+ + NADP+  (cytosol)
   Genes: ACWOEV_RS12610

7. Phosphoribosylformylglycinamidine synthase, EC 6.3.5.3
   ATP + N2-Formyl-N1-(5-phospho-D-ribosyl)glycinamide + L-Glutamine + H2O → ADP + 2-(Formamido)-N1-(5-phospho-D-ribosyl)acetamidine + L-Glutamate + 2 H+ + Phosphate  (cytosol)
   Genes: purL and purQ and purS

8. Phosphoribosylaminoimidazole synthetase, EC 6.3.3.1
   ATP + 2-(Formamido)-N1-(5-phospho-D-ribosyl)acetamidine → ADP + 5-amino-1-(5-phospho-D-ribosyl)imidazole + H+ + Phosphate  (cytosol)
   Genes: purM

Genes: ACWOEV_RS05775, ACWOEV_RS12610, purM, purL, purQ, purS